MapMan bin: RNA biosynthesis > transcriptional regulation > NF-Y transcription factor complex
Species: Aquilegia oxysepala
Database: MapMan bin assignment (PLAZA 5.0)
Identifier: 15.5.49
Parent bin: RNA biosynthesis > transcriptional regulation
Child terms with annotated genes: RNA biosynthesis > transcriptional regulation > NF-Y transcription factor complex > component NF-YA (5); RNA biosynthesis > transcriptional regulation > NF-Y transcription factor complex > component NF-YB (7); RNA biosynthesis > transcriptional regulation > NF-Y transcription factor complex > component NF-YC (4)

RNA biosynthesis > transcriptional regulation > NF-Y transcription factor complex > component NF-YA (5):
Aqoxy1G00634, Aqoxy1G01567, Aqoxy2G00195, Aqoxy7G01100, Aqoxy7G04103

RNA biosynthesis > transcriptional regulation > NF-Y transcription factor complex > component NF-YB (7):
Aqoxy4G02290, Aqoxy1G04258, Aqoxy4G03185, Aqoxy5G01992, Aqoxy2G03031, Aqoxy5G00650, Aqoxy1G04256

RNA biosynthesis > transcriptional regulation > NF-Y transcription factor complex > component NF-YC (4):
Aqoxy3G01568, Aqoxy7G00361, Aqoxy2G03285, Aqoxy5G00518
